Spermidine biosynthesis in Mixta gaviniae

Class: Amine and polyamine biosynthesis. Proteins placed by automatic annotation (unreviewed entries).

Sub-pathway: spermidine from putrescine
Step 1 of 1: spermidine synthase (EC 2.5.1.16). Genes: speE (C2E15_04535, A0A2L0ID27)
  S-adenosyl 3-(methylsulfanyl)propylamine + putrescine = S-methyl-5'-thioadenosine + spermidine + H(+) [RHEA:12721]
